Organism: Oryza sativa ssp. indica
Source: MapMan bin assignment (PLAZA 5.0)

Genes assigned to this bin (4):
OsR498G0203299500.01, OsR498G0204939300.01, OsR498G0612721600.01, OsR498G0102040200.01

MapMan bin: Nutrient uptake > nitrogen assimilation > aspartate aminotransferase
Identifier: 25.1.6
Parent bin: Nutrient uptake > nitrogen assimilation
